Organism: Acinetobacter colistiniresistens. Proteins placed by automatic annotation (unreviewed entries).

Sub-pathway: CDP-diacylglycerol from sn-glycerol 3-phosphate
Step 1 of 3: glycerol-3-phosphate 1-O-acyltransferase (EC 2.3.1.15). Genes: plsB (F889_03200, N9QT72)
  sn-glycerol 3-phosphate + an acyl-CoA = a 1-acyl-sn-glycero-3-phosphate + CoA [RHEA:15325]
Step 3 of 3: phosphatidate cytidylyltransferase (EC 2.7.7.41). Genes: F889_00853 (N9QYP2)
  a 1,2-diacyl-sn-glycero-3-phosphate + CTP + H(+) = a CDP-1,2-diacyl-sn-glycerol + diphosphate [RHEA:16229]

Pathway: CDP-diacylglycerol biosynthesis (phospholipid metabolism) in Acinetobacter colistiniresistens.
